# Protein homeostasis > ubiquitin-proteasome system > ubiquitin-fold protein conjugation > Cullin-based ubiquitylation complexes > CUL3-BTB E3 ubiquitin ligase complexes > BTB/POZ substrate adaptor activities > substrate adaptor (AHT)

Organism: Panicum hallii
Source: MapMan bin assignment (PLAZA 5.0)

Genes assigned to this bin (5):
Pahal.2G074300, Pahal.3G005500, Pahal.6G003200, Pahal.6G248900, Pahal.8G006300

Identifier: 19.2.2.8.2.2.7
Parent bin: Protein homeostasis > ubiquitin-proteasome system > ubiquitin-fold protein conjugation > Cullin-based ubiquitylation complexes > CUL3-BTB E3 ubiquitin ligase complexes > BTB/POZ substrate adaptor activities
